DTDP-L-rhamnose biosynthesis in Halomonas binhaiensis

Class: Carbohydrate biosynthesis. Proteins placed by automatic annotation (unreviewed entries).

Member: dTDP-4-dehydrorhamnose 3,5-epimerase (EC 5.1.3.13). Genes: rfbC (E4T21_01140, A0A5C1NCX9)
  dTDP-4-dehydro-6-deoxy-alpha-D-glucose = dTDP-4-dehydro-beta-L-rhamnose [RHEA:16969]
Member: dTDP-4-dehydrorhamnose reductase (EC 1.1.1.133). Genes: rfbD (E4T21_01160, A0A5C1N9D3)
  dTDP-beta-L-rhamnose + NADP(+) = dTDP-4-dehydro-beta-L-rhamnose + NADPH + H(+) [RHEA:21796]
